Pathway: Mycolic acid biosynthesis - Aquabacter sp. L1I39
KEGG pathway aqi00074
Organism: Aquabacter sp. L1I39 (Prokaryotes > Bacteria > Alphaproteobacteria > Aquabacter)
Projected from a reference pathway through KEGG orthologs, so not all of it need apply to this organism.
Class: Metabolism > Lipid metabolism

Mycolic acids are alpha-alkyl, beta-hydroxy long-chain fatty acids, which are essential components of the cell walls of mycobacteria and related bacteria such as Nocardia and Rhodococcus. The structures of mycolic acids are composed of a meromycolic chain and an alpha-branch. Functional groups and carbon chain lengths vary depending on the genus, species and strain levels of bacteria. Corynebacteria also synthesize mycolic acids, called corynomycolic acids, which are shorter and less modified than mycobacterial mycolic acids. In mycobacteria, the biosynthetic pathway starts with de novo synthesis and elongation of fatty acids by FAS I and FAS II, respectively. FAS II products undergo further elongation, desaturation and modification to produce meromycolic acids, while carboxylation of very-long-chain acyl-CoA further elongated by FAS I yields carboxyacyl-CoA (alpha-branch). Mycolic beta-ketoester formed by condensation of the activated meromycolic chain and the carboxylated acyl chain, upon reduction, leads to the mature mycolate, TMM (trehalose monomycolate). Mycolyltransferase (Ag85) then catalyzes the transfer of a mycolate from TMM to the cell wall arabinogalactan and to other TMMs to form mAGP and TDM (trehalose dimycolate), respectively.

Reactions
  Malonyl-CoA + Acyl-carrier protein => Malonyl-[acyl-carrier protein]. Malonyl-CoA + Acyl-carrier protein <=> CoA + Malonyl-[acyl-carrier protein] (R01626, EC 2.3.1.39). Catalysed by [acyl-carrier-protein] S-malonyltransferase: fabD (J5J86_04365).
  Apo-[acyl-carrier protein] => Acyl-carrier protein. CoA + Apo-[acyl-carrier protein] <=> Adenosine 3',5'-bisphosphate + Acyl-carrier protein (R01625, EC 2.7.8.7). Catalysed by holo-[acyl-carrier protein] synthase: J5J86_16460.
